AMP biosynthesis via salvage pathway in Rothia koreensis

Class: Purine metabolism. Proteins placed by automatic annotation (unreviewed entries).

Sub-pathway: AMP from ADP
Step 1 of 1: adenylate kinase (EC 2.7.4.3). Genes: adk (GMA10_00950, A0A7K1LF50)
  AMP + ATP = 2 ADP [RHEA:12973]

Sub-pathway: AMP from adenine
Step 1 of 1: adenine phosphoribosyltransferase (EC 2.4.2.7). Genes: apt (GMA10_07850, A0A7K1LJA0)
  AMP + diphosphate = 5-phospho-alpha-D-ribose 1-diphosphate + adenine [RHEA:16609]
